MapMan bin: RNA biosynthesis > transcriptional regulation > transcriptional co-regulator (Pirin)
Species: Digitaria exilis
Database: MapMan bin assignment (PLAZA 5.0)
Identifier: 15.5.54
Parent bin: RNA biosynthesis > transcriptional regulation

Genes assigned to this bin (7):
Dexi2A01G0021290, Dexi9B01G0001250, Dexi6A01G0011870, Dexi9A01G0001340, Dexi6B01G0010060, DexiUA01G0016280, Dexi2B01G0019920
